Organism: Zoysia pacifica
Source: PlantRegMap (part 11 of 13)

Genes with the motif in their promoter, continued:
Zpz_sc00087.1.g00370.1.am.mk, Zpz_sc01465.1.g00010.1.am.mk, Zpz_sc00292.1.g00410.1.am.mk, Zpz_sc04804.1.g00020.1.am.mk, Zpz_sc01205.1.g00170.1.sm.mk, Zpz_sc00311.1.g00250.1.am.mk, Zpz_sc01817.1.g00040.1.am.mk, Zpz_sc00357.1.g00350.1.sm.mkhc, Zpz_sc00842.1.g00060.1.am.mkhc, Zpz_sc03383.1.g00070.1.sm.mkhc, Zpz_sc01752.1.g00140.1.am.mk, Zpz_sc00115.1.g00290.1.am.mk, Zpz_sc00335.1.g00150.1.sm.mk, Zpz_sc00016.1.g00730.1.sm.mkhc, Zpz_sc02118.1.g00110.1.sm.mk, Zpz_sc00159.1.g00150.1.am.mkhc, Zpz_sc00453.1.g00040.1.am.mkhc, Zpz_sc00645.1.g00280.1.sm.mk, Zpz_sc00423.1.g00330.1.am.mk, Zpz_sc01680.1.g00050.1.am.mk, Zpz_sc03054.1.g00030.1.sm.mk, Zpz_sc00782.1.g00040.1.am.mkhc, Zpz_sc00214.1.g00150.1.sm.mkhc, Zpz_sc00167.1.g00310.1.sm.mkhc, Zpz_sc04583.1.g00010.1.am.mk,
Zpz_sc01354.1.g00160.1.sm.mkhc, Zpz_sc02117.1.g00080.1.sm.mk, Zpz_sc00658.1.g00230.1.sm.mkhc, Zpz_sc01150.1.g00180.1.am.mk, Zpz_sc00397.1.g00140.1.sm.mkhc, Zpz_sc01985.1.g00010.1.am.mk, Zpz_sc00675.1.g00200.1.sm.mk, Zpz_sc00177.1.g00240.1.am.mk, Zpz_sc02791.1.g00020.1.sm.mk, Zpz_sc00184.1.g00170.1.am.mk, Zpz_sc00541.1.g00150.1.am.mkhc, Zpz_sc00889.1.g00100.1.sm.mkhc, Zpz_sc01668.1.g00190.1.am.mk, Zpz_sc06705.1.g00010.1.am.mk, Zpz_sc00232.1.g00120.1.am.mk, Zpz_sc03512.1.g00040.1.am.mk, Zpz_sc01017.1.g00080.1.am.mk, Zpz_sc01397.1.g00200.1.sm.mkhc, Zpz_sc00152.1.g00040.1.sm.mkhc, Zpz_sc03649.1.g00010.1.sm.mkhc, Zpz_sc00560.1.g00160.1.am.mk, Zpz_sc00001.1.g02570.1.sm.mkhc, Zpz_sc00198.1.g00090.1.sm.mk, Zpz_sc02249.1.g00080.1.sm.mk, Zpz_sc00007.1.g01410.1.sm.mk,
Zpz_sc00917.1.g00220.1.am.mk, Zpz_sc00605.1.g00110.1.am.mk, Zpz_sc00072.1.g00450.1.sm.mkhc, Zpz_sc03492.1.g00050.1.am.mk, Zpz_sc05430.1.g00010.1.sm.mk, Zpz_sc01533.1.g00100.1.am.mk, Zpz_sc00120.1.g00580.1.am.mk, Zpz_sc00403.1.g00290.1.am.mk, Zpz_sc03090.1.g00010.1.am.mk, Zpz_sc02014.1.g00050.1.sm.mk, Zpz_sc02126.1.g00100.1.am.mk, Zpz_sc00049.1.g00200.1.am.mk, Zpz_sc03437.1.g00050.1.am.mk, Zpz_sc05096.1.g00020.1.am.mk, Zpz_sc02632.1.g00040.1.am.mk, Zpz_sc00814.1.g00060.1.sm.mkhc, Zpz_sc00645.1.g00270.1.sm.mk, Zpz_sc00236.1.g00120.1.am.mkhc, Zpz_sc03307.1.g00010.1.am.mk, Zpz_sc00476.1.g00090.1.am.mkhc, Zpz_sc00312.1.g00170.1.am.mk, Zpz_sc01270.1.g00020.1.sm.mk, Zpz_sc00022.1.g00900.1.sm.mk, Zpz_sc00009.1.g00060.1.sm.mk, Zpz_sc04564.1.g00020.1.am.mk,
Zpz_sc00982.1.g00040.1.sm.mkhc, Zpz_sc00819.1.g00080.1.am.mkhc, Zpz_sc00245.1.g00160.1.am.mk, Zpz_sc01388.1.g00020.1.am.mk, Zpz_sc00590.1.g00130.1.am.mk, Zpz_sc00375.1.g00420.1.am.mk, Zpz_sc03882.1.g00030.1.sm.mkhc, Zpz_sc01555.1.g00150.1.sm.mk, Zpz_sc02819.1.g00010.1.sm.mk, Zpz_sc03546.1.g00040.1.am.mk, Zpz_sc00896.1.g00070.1.am.mk, Zpz_sc00154.1.g00080.1.sm.mkhc, Zpz_sc01600.1.g00050.1.am.mk, Zpz_sc01217.1.g00030.1.sm.mk, Zpz_sc00062.1.g00660.1.am.mk, Zpz_sc00553.1.g00070.1.am.mk, Zpz_sc00278.1.g00340.1.am.mk, Zpz_sc05662.1.g00020.1.am.mk, Zpz_sc00722.1.g00010.1.sm.mk, Zpz_sc00192.1.g00100.1.sm.mkhc, Zpz_sc00892.1.g00190.1.am.mk, Zpz_sc01110.1.g00020.1.am.mk, Zpz_sc00139.1.g00110.1.sm.mk, Zpz_sc02284.1.g00040.1.am.mk, Zpz_sc01939.1.g00020.1.am.mk,
Zpz_sc00529.1.g00280.1.am.mk, Zpz_sc00351.1.g00390.1.sm.mk, Zpz_sc00049.1.g00100.1.sm.mkhc, Zpz_sc00289.1.g00140.1.am.mk, Zpz_sc02275.1.g00060.1.am.mk, Zpz_sc01793.1.g00040.1.am.mk, Zpz_sc00733.1.g00100.1.sm.mkhc, Zpz_sc00951.1.g00020.1.am.mkhc, Zpz_sc00659.1.g00090.1.am.mk, Zpz_sc00107.1.g00440.1.sm.mkhc, Zpz_sc00314.1.g00460.1.sm.mk, Zpz_sc01109.1.g00080.1.sm.mkhc, Zpz_sc01145.1.g00130.1.sm.mkhc, Zpz_sc03029.1.g00010.1.am.mk, Zpz_sc00192.1.g00480.1.sm.mkhc, Zpz_sc00923.1.g00380.1.am.mk, Zpz_sc00039.1.g00740.1.sm.mk, Zpz_sc01409.1.g00090.1.am.mk, Zpz_sc04282.1.g00010.1.sm.mk, Zpz_sc02083.1.g00020.1.sm.mkhc, Zpz_sc01441.1.g00110.1.am.mkhc, Zpz_sc00838.1.g00180.1.am.mk, Zpz_sc00119.1.g00080.1.am.mkhc, Zpz_sc02392.1.g00020.1.sm.mk, Zpz_sc00504.1.g00080.1.am.mk,
Zpz_sc03277.1.g00080.1.am.mk, Zpz_sc00104.1.g00620.1.am.mk, Zpz_sc01643.1.g00020.1.am.mk, Zpz_sc03074.1.g00100.1.sm.mk, Zpz_sc01807.1.g00150.1.sm.mkhc, Zpz_sc00263.1.g00440.1.sm.mk, Zpz_sc00375.1.g00390.1.sm.mk, Zpz_sc00228.1.g00080.1.sm.mkhc, Zpz_sc00069.1.g00630.1.sm.mkhc, Zpz_sc00693.1.g00010.1.am.mk, Zpz_sc01028.1.g00140.1.am.mk, Zpz_sc01637.1.g00060.1.sm.mkhc, Zpz_sc00121.1.g00090.1.am.mk, Zpz_sc04823.1.g00020.1.am.mk, Zpz_sc00565.1.g00320.1.am.mk, Zpz_sc00424.1.g00040.1.sm.mkhc, Zpz_sc09946.1.g00010.1.am.mk, Zpz_sc01118.1.g00190.1.am.mk, Zpz_sc00243.1.g00280.1.am.mk, Zpz_sc00137.1.g00360.1.am.mkhc, Zpz_sc03337.1.g00020.1.sm.mk, Zpz_sc00440.1.g00260.1.am.mk, Zpz_sc01773.1.g00090.1.sm.mk, Zpz_sc00023.1.g00060.1.am.mk, Zpz_sc02891.1.g00100.1.am.mkhc,
Zpz_sc03827.1.g00040.1.sm.mkhc, Zpz_sc00096.1.g00060.1.am.mk, Zpz_sc00072.1.g00010.1.am.mk, Zpz_sc03669.1.g00030.1.am.mkhc, Zpz_sc02834.1.g00040.1.am.mk, Zpz_sc00275.1.g00450.1.sm.mkhc, Zpz_sc01047.1.g00180.1.am.mk, Zpz_sc04333.1.g00020.1.am.mk, Zpz_sc04615.1.g00010.1.am.mk, Zpz_sc00225.1.g00230.1.am.mk, Zpz_sc00609.1.g00220.1.sm.mk, Zpz_sc00091.1.g00760.1.am.mk, Zpz_sc03389.1.g00060.1.sm.mkhc, Zpz_sc00063.1.g00110.1.am.mk, Zpz_sc01941.1.g00090.1.sm.mk, Zpz_sc03713.1.g00030.1.am.mk, Zpz_sc00134.1.g00640.1.sm.mkhc, Zpz_sc00199.1.g00030.1.sm.mk, Zpz_sc00466.1.g00410.1.am.mk, Zpz_sc00399.1.g00170.1.am.mk, Zpz_sc04906.1.g00020.1.am.mk, Zpz_sc00797.1.g00150.1.sm.mk, Zpz_sc01115.1.g00150.1.am.mkhc, Zpz_sc03224.1.g00010.1.am.mk, Zpz_sc00976.1.g00080.1.am.mk,
Zpz_sc04417.1.g00020.1.am.mk, Zpz_sc01118.1.g00010.1.am.mk, Zpz_sc02047.1.g00080.1.am.mk, Zpz_sc00490.1.g00100.1.sm.mk, Zpz_sc00557.1.g00190.1.am.mk, Zpz_sc01296.1.g00170.1.sm.mk, Zpz_sc04793.1.g00010.1.sm.mkhc, Zpz_sc00056.1.g00150.1.am.mk, Zpz_sc02045.1.g00160.1.sm.mkhc, Zpz_sc00121.1.g00620.1.es.mkhc, Zpz_sc01138.1.g00080.1.am.mk, Zpz_sc00579.1.g00190.1.sm.mkhc, Zpz_sc00134.1.g00460.1.am.mk, Zpz_sc00171.1.g00050.1.am.mk, Zpz_sc00188.1.g00340.1.sm.mk, Zpz_sc00028.1.g00310.1.es.mkhc, Zpz_sc01892.1.g00020.1.am.mk, Zpz_sc02526.1.g00010.1.am.mkhc, Zpz_sc04199.1.g00030.1.am.mk, Zpz_sc00579.1.g00100.1.am.mk, Zpz_sc01272.1.g00180.1.am.mk, Zpz_sc00117.1.g00240.1.sm.mk, Zpz_sc00241.1.g00090.1.am.mk, Zpz_sc01113.1.g00100.1.am.mk, Zpz_sc01624.1.g00140.1.am.mk,
Zpz_sc03726.1.g00010.1.am.mk, Zpz_sc00632.1.g00120.1.sm.mkhc, Zpz_sc01460.1.g00110.1.am.mk, Zpz_sc02235.1.g00020.1.am.mk, Zpz_sc00818.1.g00150.1.sm.mkhc, Zpz_sc00999.1.g00210.1.sm.mkhc, Zpz_sc00586.1.g00140.1.es.mkhc, Zpz_sc01446.1.g00080.1.am.mk, Zpz_sc00080.1.g00360.1.am.mk, Zpz_sc01065.1.g00100.1.am.mk, Zpz_sc01785.1.g00020.1.am.mk, Zpz_sc00337.1.g00290.1.sm.mkhc, Zpz_sc01383.1.g00030.1.am.mk, Zpz_sc01506.1.g00040.1.am.mkhc, Zpz_sc00620.1.g00130.1.am.mkhc, Zpz_sc04527.1.g00010.1.am.mk, Zpz_sc00158.1.g00540.1.am.mkhc, Zpz_sc00134.1.g00090.1.am.mk, Zpz_sc00522.1.g00330.1.am.mkhc, Zpz_sc02980.1.g00030.1.sm.mkhc, Zpz_sc02409.1.g00090.1.sm.mkhc, Zpz_sc01378.1.g00090.1.am.mkhc, Zpz_sc01522.1.g00050.1.sm.mkhc, Zpz_sc00820.1.g00020.1.am.mkhc, Zpz_sc01107.1.g00140.1.sm.mkhc,
Zpz_sc00074.1.g00630.1.sm.mkhc, Zpz_sc02168.1.g00070.1.sm.mk, Zpz_sc01979.1.g00080.1.am.mk, Zpz_sc01763.1.g00110.1.am.mkhc, Zpz_sc01821.1.g00130.1.sm.mk, Zpz_sc00057.1.g00030.1.am.mk, Zpz_sc00389.1.g00180.1.sm.mkhc, Zpz_sc00084.1.g00530.1.am.mk, Zpz_sc01071.1.g00060.1.sm.mk, Zpz_sc03906.1.g00010.1.sm.mk, Zpz_sc00854.1.g00320.1.sm.mkhc, Zpz_sc00084.1.g00350.1.am.mkhc, Zpz_sc00228.1.g00270.1.am.mk, Zpz_sc00014.1.g00070.1.am.mk, Zpz_sc00417.1.g00180.1.am.mk, Zpz_sc00338.1.g00120.1.sm.mkhc, Zpz_sc00055.1.g00730.1.sm.mk, Zpz_sc01097.1.g00050.1.sm.mkhc, Zpz_sc00522.1.g00360.1.sm.mkhc, Zpz_sc03466.1.g00020.1.sm.mkhc, Zpz_sc00370.1.g00150.1.am.mk, Zpz_sc00102.1.g00050.1.am.mk, Zpz_sc03690.1.g00010.1.sm.mk, Zpz_sc00499.1.g00250.1.am.mkhc, Zpz_sc00035.1.g00580.1.am.mk,
Zpz_sc01582.1.g00070.1.sm.mk, Zpz_sc01572.1.g00100.1.am.mk, Zpz_sc00110.1.g00250.1.am.mk, Zpz_sc00671.1.g00250.1.am.mk, Zpz_sc03486.1.g00030.1.am.mkhc, Zpz_sc04162.1.g00020.1.sm.mk, Zpz_sc03693.1.g00030.1.am.mk, Zpz_sc00074.1.g00020.1.sm.mk, Zpz_sc00024.1.g00080.1.sm.mkhc, Zpz_sc05492.1.g00040.1.sm.mk, Zpz_sc08467.1.g00010.1.am.mk, Zpz_sc02584.1.g00030.1.sm.mkhc, Zpz_sc00438.1.g00100.1.am.mkhc, Zpz_sc00157.1.g00060.1.am.mkhc, Zpz_sc03777.1.g00020.1.sm.mk, Zpz_sc01033.1.g00090.1.sm.mkhc, Zpz_sc00389.1.g00370.1.sm.mkhc, Zpz_sc01067.1.g00130.1.sm.mkhc, Zpz_sc00048.1.g00380.1.am.mk, Zpz_sc00020.1.g01220.1.am.mk, Zpz_sc05720.1.g00010.1.am.mk, Zpz_sc00518.1.g00130.1.sm.mkhc, Zpz_sc00001.1.g02600.1.sm.mk, Zpz_sc00186.1.g00040.1.am.mk, Zpz_sc00302.1.g00050.1.am.mk,
Zpz_sc00093.1.g00020.1.am.mk, Zpz_sc00293.1.g00070.1.sm.mk, Zpz_sc00598.1.g00090.1.am.mk, Zpz_sc03589.1.g00010.1.sm.mk, Zpz_sc05325.1.g00040.1.am.mk, Zpz_sc00077.1.g00590.1.am.mk, Zpz_sc01507.1.g00050.1.sm.mkhc, Zpz_sc01017.1.g00120.1.am.mk, Zpz_sc02195.1.g00090.1.am.mk, Zpz_sc00169.1.g00420.1.am.mkhc, Zpz_sc00569.1.g00410.1.am.mk, Zpz_sc00026.1.g01000.1.am.mk, Zpz_sc01280.1.g00160.1.am.mk, Zpz_sc01448.1.g00010.1.am.mk, Zpz_sc01028.1.g00100.1.sm.mkhc, Zpz_sc00091.1.g00820.1.am.mk, Zpz_sc05207.1.g00020.1.am.mk, Zpz_sc00003.1.g00870.1.es.mkhc, Zpz_sc02420.1.g00040.1.am.mk, Zpz_sc01325.1.g00130.1.sm.mk, Zpz_sc01360.1.g00200.1.am.mk, Zpz_sc00004.1.g00480.1.sm.mkhc, Zpz_sc02602.1.g00010.1.am.mk, Zpz_sc01016.1.g00050.1.sm.mkhc, Zpz_sc00818.1.g00200.1.sm.mkhc,
Zpz_sc00124.1.g00180.1.sm.mk, Zpz_sc02754.1.g00050.1.am.mk, Zpz_sc00645.1.g00140.1.am.mk, Zpz_sc06154.1.g00020.1.am.mk, Zpz_sc00358.1.g00410.1.sm.mkhc, Zpz_sc02482.1.g00020.1.es.mkhc, Zpz_sc00237.1.g00200.1.am.mk, Zpz_sc03505.1.g00060.1.am.mkhc, Zpz_sc00040.1.g00380.1.am.mk, Zpz_sc00206.1.g00150.1.sm.mk, Zpz_sc00736.1.g00040.1.sm.mkhc, Zpz_sc00621.1.g00280.1.am.mkhc, Zpz_sc01352.1.g00270.1.sm.mkhc, Zpz_sc00242.1.g00230.1.am.mk, Zpz_sc00468.1.g00180.1.am.mkhc, Zpz_sc04553.1.g00060.1.sm.mkhc, Zpz_sc02160.1.g00020.1.am.mk, Zpz_sc00335.1.g00080.1.am.mk, Zpz_sc00389.1.g00330.1.am.mk, Zpz_sc03421.1.g00030.1.sm.mk, Zpz_sc01678.1.g00080.1.am.mk, Zpz_sc03009.1.g00030.1.sm.mk, Zpz_sc00046.1.g00060.1.am.mk, Zpz_sc01240.1.g00170.1.am.mkhc, Zpz_sc02515.1.g00060.1.sm.mk,
Zpz_sc00103.1.g00410.1.am.mk, Zpz_sc06508.1.g00010.1.am.mk, Zpz_sc00341.1.g00310.1.am.mk, Zpz_sc02625.1.g00010.1.sm.mkhc, Zpz_sc01727.1.g00100.1.am.mk, Zpz_sc00138.1.g00180.1.es.mkhc, Zpz_sc02852.1.g00070.1.sm.mkhc, Zpz_sc01501.1.g00060.1.am.mk, Zpz_sc00459.1.g00240.1.sm.mkhc, Zpz_sc04110.1.g00040.1.am.mkhc, Zpz_sc03111.1.g00050.1.am.mkhc, Zpz_sc01953.1.g00050.1.am.mk, Zpz_sc02551.1.g00030.1.sm.mkhc, Zpz_sc00100.1.g00010.1.am.mk, Zpz_sc01339.1.g00090.1.am.mk, Zpz_sc01338.1.g00080.1.am.mk, Zpz_sc06630.1.g00010.1.am.mk, Zpz_sc00037.1.g00370.1.am.mk, Zpz_sc01277.1.g00100.1.sm.mkhc, Zpz_sc00084.1.g00320.1.sm.mk, Zpz_sc03103.1.g00090.1.sm.mk, Zpz_sc00177.1.g00080.1.sm.mkhc, Zpz_sc00018.1.g00310.1.am.mk, Zpz_sc00716.1.g00050.1.sm.mkhc, Zpz_sc00008.1.g01080.1.sm.mk,
Zpz_sc00097.1.g00820.1.sm.mkhc, Zpz_sc01539.1.g00050.1.es.mkhc, Zpz_sc02036.1.g00060.1.sm.mkhc, Zpz_sc00001.1.g03300.1.am.mk, Zpz_sc00104.1.g00590.1.sm.mkhc, Zpz_sc00522.1.g00450.1.sm.mk, Zpz_sc02692.1.g00080.1.am.mk, Zpz_sc02120.1.g00030.1.am.mk, Zpz_sc03383.1.g00100.1.am.mk, Zpz_sc01049.1.g00100.1.am.mk, Zpz_sc01562.1.g00050.1.sm.mkhc, Zpz_sc00527.1.g00430.1.am.mk, Zpz_sc01612.1.g00090.1.am.mk, Zpz_sc00334.1.g00280.1.sm.mk, Zpz_sc02049.1.g00010.1.sm.mk, Zpz_sc05257.1.g00020.1.am.mk, Zpz_sc01925.1.g00090.1.am.mk, Zpz_sc02360.1.g00040.1.am.mk, Zpz_sc01577.1.g00120.1.am.mk, Zpz_sc00733.1.g00170.1.sm.mkhc, Zpz_sc00374.1.g00100.1.sm.mk, Zpz_sc00029.1.g00650.1.am.mk, Zpz_sc00272.1.g00060.1.am.mk, Zpz_sc04561.1.g00030.1.am.mk, Zpz_sc02104.1.g00020.1.am.mk,
Zpz_sc00654.1.g00160.1.am.mk, Zpz_sc00651.1.g00070.1.sm.mk, Zpz_sc01635.1.g00090.1.am.mkhc, Zpz_sc00495.1.g00050.1.sm.mkhc, Zpz_sc00014.1.g00690.1.am.mk, Zpz_sc00417.1.g00190.1.am.mk, Zpz_sc00301.1.g00080.1.am.mkhc, Zpz_sc00403.1.g00220.1.sm.mkhc, Zpz_sc00030.1.g00170.1.sm.mkhc, Zpz_sc02799.1.g00010.1.sm.mkhc, Zpz_sc01555.1.g00070.1.sm.mkhc, Zpz_sc00243.1.g00310.1.am.mk, Zpz_sc00374.1.g00010.1.am.mk, Zpz_sc00950.1.g00240.1.sm.mk, Zpz_sc00384.1.g00110.1.sm.mk, Zpz_sc00194.1.g00310.1.am.mk, Zpz_sc01088.1.g00060.1.am.mk, Zpz_sc03057.1.g00030.1.am.mk, Zpz_sc01077.1.g00110.1.sm.mk, Zpz_sc00050.1.g00410.1.sm.mkhc, Zpz_sc00107.1.g00510.1.sm.mk, Zpz_sc02009.1.g00170.1.sm.mkhc, Zpz_sc00888.1.g00120.1.am.mk, Zpz_sc02934.1.g00080.1.sm.mk, Zpz_sc00952.1.g00130.1.am.mk,
Zpz_sc01718.1.g00130.1.sm.mk, Zpz_sc01146.1.g00100.1.am.mk, Zpz_sc02068.1.g00110.1.am.mk, Zpz_sc07209.1.g00010.1.am.mk, Zpz_sc03676.1.g00030.1.am.mk, Zpz_sc02160.1.g00070.1.am.mkhc, Zpz_sc01669.1.g00040.1.am.mk, Zpz_sc02609.1.g00060.1.sm.mkhc, Zpz_sc03212.1.g00030.1.am.mk, Zpz_sc02824.1.g00050.1.am.mk, Zpz_sc00814.1.g00080.1.am.mk, Zpz_sc01406.1.g00010.1.sm.mk, Zpz_sc01389.1.g00050.1.am.mkhc, Zpz_sc01716.1.g00080.1.am.mk, Zpz_sc02451.1.g00070.1.am.mk, Zpz_sc04487.1.g00010.1.am.mk, Zpz_sc00113.1.g00510.1.sm.mkhc, Zpz_sc00673.1.g00080.1.am.mk, Zpz_sc00309.1.g00340.1.sm.mkhc, Zpz_sc00002.1.g01130.1.sm.mk, Zpz_sc00024.1.g00120.1.sm.mkhc, Zpz_sc00608.1.g00050.1.sm.mk, Zpz_sc01329.1.g00110.1.sm.mkhc, Zpz_sc04986.1.g00010.1.am.mk, Zpz_sc03411.1.g00010.1.sm.mkhc,
Zpz_sc01396.1.g00070.1.sm.mkhc, Zpz_sc00350.1.g00270.1.sm.mk, Zpz_sc00927.1.g00180.1.sm.mkhc, Zpz_sc00109.1.g00080.1.sm.mkhc, Zpz_sc00615.1.g00030.1.sm.mkhc, Zpz_sc02501.1.g00050.1.am.mk, Zpz_sc01146.1.g00140.1.am.mk, Zpz_sc01123.1.g00020.1.am.mk, Zpz_sc00366.1.g00110.1.sm.mkhc, Zpz_sc00356.1.g00190.1.am.mkhc, Zpz_sc02890.1.g00010.1.am.mk, Zpz_sc01652.1.g00090.1.am.mkhc, Zpz_sc01551.1.g00040.1.am.mk, Zpz_sc00015.1.g00080.1.am.mk, Zpz_sc00802.1.g00010.1.sm.mk, Zpz_sc04628.1.g00010.1.am.mk, Zpz_sc04842.1.g00010.1.am.mk, Zpz_sc02036.1.g00130.1.sm.mkhc, Zpz_sc02327.1.g00020.1.sm.mk, Zpz_sc03030.1.g00080.1.am.mk, Zpz_sc00311.1.g00420.1.am.mk, Zpz_sc04588.1.g00040.1.sm.mk, Zpz_sc00680.1.g00050.1.am.mk, Zpz_sc00347.1.g00210.1.am.mk, Zpz_sc05480.1.g00010.1.sm.mk,
Zpz_sc00272.1.g00100.1.am.mk, Zpz_sc05824.1.g00010.1.sm.mk, Zpz_sc01195.1.g00060.1.sm.mkhc, Zpz_sc00106.1.g00290.1.am.mk, Zpz_sc00343.1.g00140.1.sm.mk, Zpz_sc01055.1.g00120.1.am.mk, Zpz_sc06383.1.g00010.1.am.mk, Zpz_sc02514.1.g00120.1.am.mk, Zpz_sc00136.1.g00050.1.am.mk, Zpz_sc01646.1.g00090.1.sm.mk, Zpz_sc01188.1.g00180.1.am.mk, Zpz_sc00014.1.g00080.1.am.mk, Zpz_sc02814.1.g00010.1.es.mkhc, Zpz_sc03229.1.g00020.1.am.mk, Zpz_sc03697.1.g00010.1.am.mk, Zpz_sc02451.1.g00060.1.am.mk, Zpz_sc01471.1.g00030.1.sm.mkhc, Zpz_sc00977.1.g00060.1.sm.mkhc, Zpz_sc03829.1.g00020.1.am.mk, Zpz_sc00314.1.g00380.1.am.mk, Zpz_sc00048.1.g00170.1.sm.mk, Zpz_sc01524.1.g00010.1.am.mkhc, Zpz_sc02344.1.g00030.1.am.mk, Zpz_sc01369.1.g00150.1.sm.mk, Zpz_sc02838.1.g00010.1.am.mk,
Zpz_sc00036.1.g00150.1.sm.mkhc, Zpz_sc00286.1.g00510.1.sm.mkhc, Zpz_sc03101.1.g00040.1.am.mk, Zpz_sc00345.1.g00240.1.sm.mk, Zpz_sc03259.1.g00020.1.sm.mkhc, Zpz_sc00315.1.g00270.1.sm.mkhc, Zpz_sc00479.1.g00050.1.am.mk, Zpz_sc00142.1.g00100.1.am.mk, Zpz_sc00278.1.g00300.1.am.mk, Zpz_sc01801.1.g00060.1.am.mk, Zpz_sc00219.1.g00090.1.sm.mkhc, Zpz_sc00213.1.g00060.1.sm.mk, Zpz_sc01737.1.g00050.1.sm.mkhc, Zpz_sc00103.1.g00400.1.am.mk, Zpz_sc00007.1.g01130.1.am.mkhc, Zpz_sc04271.1.g00020.1.es.mkhc, Zpz_sc03362.1.g00010.1.am.mk, Zpz_sc00006.1.g00530.1.am.mk, Zpz_sc02647.1.g00100.1.am.mk, Zpz_sc00105.1.g00330.1.am.mk, Zpz_sc01365.1.g00030.1.am.mk, Zpz_sc02644.1.g00070.1.am.mkhc, Zpz_sc01120.1.g00150.1.sm.mk, Zpz_sc01458.1.g00010.1.am.mk, Zpz_sc00095.1.g00240.1.am.mk,
Zpz_sc04622.1.g00010.1.am.mk, Zpz_sc00011.1.g00050.1.am.mk, Zpz_sc04369.1.g00030.1.am.mk, Zpz_sc00419.1.g00080.1.am.mk, Zpz_sc01949.1.g00050.1.am.mkhc, Zpz_sc01581.1.g00070.1.am.mk, Zpz_sc00007.1.g00520.1.am.mkhc, Zpz_sc00093.1.g00210.1.sm.mk, Zpz_sc00036.1.g00970.1.am.mk, Zpz_sc02528.1.g00030.1.sm.mkhc, Zpz_sc01055.1.g00030.1.sm.mkhc, Zpz_sc00371.1.g00390.1.sm.mk, Zpz_sc02843.1.g00060.1.am.mk, Zpz_sc02619.1.g00060.1.sm.mkhc, Zpz_sc00246.1.g00350.1.am.mk, Zpz_sc02357.1.g00040.1.sm.mk, Zpz_sc00522.1.g00350.1.sm.mk, Zpz_sc00160.1.g00450.1.am.mk, Zpz_sc00529.1.g00300.1.sm.mk, Zpz_sc09007.1.g00010.1.am.mk, Zpz_sc01337.1.g00030.1.sm.mk, Zpz_sc00002.1.g01280.1.am.mk, Zpz_sc00911.1.g00090.1.am.mk, Zpz_sc00073.1.g00150.1.sm.mk, Zpz_sc00957.1.g00150.1.sm.mkhc,
Zpz_sc00019.1.g00410.1.am.mk, Zpz_sc00220.1.g00130.1.am.mk, Zpz_sc01581.1.g00240.1.am.mk, Zpz_sc01342.1.g00080.1.sm.mk, Zpz_sc02583.1.g00020.1.sm.mk, Zpz_sc03073.1.g00040.1.sm.mk, Zpz_sc00459.1.g00190.1.sm.mkhc, Zpz_sc03358.1.g00060.1.sm.mk, Zpz_sc00471.1.g00370.1.sm.mkhc, Zpz_sc01325.1.g00010.1.am.mk, Zpz_sc00435.1.g00260.1.sm.mkhc, Zpz_sc00689.1.g00030.1.sm.mk, Zpz_sc00267.1.g00080.1.sm.mk, Zpz_sc00329.1.g00040.1.am.mk, Zpz_sc00378.1.g00070.1.sm.mkhc, Zpz_sc03587.1.g00050.1.sm.mk, Zpz_sc01310.1.g00110.1.am.mkhc, Zpz_sc00665.1.g00190.1.sm.mk, Zpz_sc00688.1.g00040.1.am.mk, Zpz_sc01906.1.g00010.1.sm.mkhc, Zpz_sc01928.1.g00140.1.sm.mk, Zpz_sc00060.1.g00610.1.am.mk, Zpz_sc02828.1.g00030.1.sm.mk, Zpz_sc01624.1.g00010.1.am.mkhc, Zpz_sc01051.1.g00050.1.am.mkhc,
Zpz_sc00077.1.g00600.1.am.mkhc, Zpz_sc01384.1.g00140.1.am.mk, Zpz_sc00377.1.g00320.1.am.mk, Zpz_sc00451.1.g00030.1.am.mk, Zpz_sc00052.1.g00410.1.am.mk, Zpz_sc03148.1.g00070.1.sm.mkhc, Zpz_sc00870.1.g00150.1.sm.mk, Zpz_sc00017.1.g00540.1.am.mk, Zpz_sc00646.1.g00060.1.am.mk, Zpz_sc00369.1.g00180.1.am.mkhc, Zpz_sc00201.1.g00100.1.am.mk, Zpz_sc03510.1.g00010.1.sm.mk, Zpz_sc00454.1.g00050.1.sm.mk, Zpz_sc01589.1.g00050.1.am.mk, Zpz_sc03860.1.g00020.1.am.mkhc, Zpz_sc00435.1.g00220.1.sm.mk, Zpz_sc00077.1.g00720.1.am.mkhc, Zpz_sc00733.1.g00160.1.am.mk, Zpz_sc00090.1.g00600.1.sm.mk, Zpz_sc02963.1.g00030.1.sm.mk, Zpz_sc01710.1.g00150.1.sm.mkhc, Zpz_sc03256.1.g00020.1.am.mk, Zpz_sc01370.1.g00100.1.sm.mk, Zpz_sc01160.1.g00070.1.am.mkhc, Zpz_sc01368.1.g00070.1.am.mk,
Zpz_sc00150.1.g00050.1.am.mk, Zpz_sc01377.1.g00100.1.sm.mk, Zpz_sc00708.1.g00040.1.am.mk, Zpz_sc03758.1.g00010.1.am.mk, Zpz_sc02607.1.g00060.1.am.mk, Zpz_sc02576.1.g00040.1.am.mk, Zpz_sc00814.1.g00150.1.sm.mkhc, Zpz_sc00804.1.g00060.1.am.mk, Zpz_sc00326.1.g00020.1.am.mkhc, Zpz_sc00136.1.g00130.1.am.mk, Zpz_sc00243.1.g00480.1.am.mk, Zpz_sc00045.1.g00190.1.am.mk, Zpz_sc01028.1.g00090.1.sm.mk, Zpz_sc01050.1.g00040.1.sm.mk, Zpz_sc00008.1.g00940.1.am.mk, Zpz_sc04143.1.g00040.1.sm.mk, Zpz_sc03966.1.g00050.1.es.mkhc, Zpz_sc00280.1.g00050.1.am.mk, Zpz_sc00291.1.g00140.1.am.mk, Zpz_sc01324.1.g00080.1.sm.mk, Zpz_sc03860.1.g00030.1.am.mk, Zpz_sc02020.1.g00130.1.am.mk, Zpz_sc00071.1.g00010.1.am.mk, Zpz_sc00346.1.g00320.1.am.mk, Zpz_sc00002.1.g01690.1.sm.mk,
Zpz_sc01633.1.g00040.1.am.mk, Zpz_sc01929.1.g00010.1.am.mk, Zpz_sc03958.1.g00020.1.am.mk, Zpz_sc01094.1.g00070.1.am.mk, Zpz_sc00040.1.g00080.1.sm.mk, Zpz_sc03155.1.g00010.1.sm.mkhc, Zpz_sc01697.1.g00130.1.am.mk, Zpz_sc00422.1.g00040.1.am.mk, Zpz_sc02510.1.g00050.1.sm.mk, Zpz_sc00165.1.g00530.1.sm.mk, Zpz_sc01039.1.g00100.1.sm.mkhc, Zpz_sc05225.1.g00020.1.am.mk, Zpz_sc00412.1.g00070.1.sm.mkhc, Zpz_sc00027.1.g00700.1.sm.mk, Zpz_sc05497.1.g00020.1.sm.mkhc, Zpz_sc03475.1.g00040.1.sm.mkhc, Zpz_sc03403.1.g00040.1.am.mk, Zpz_sc00040.1.g00630.1.sm.mk, Zpz_sc02114.1.g00040.1.am.mk, Zpz_sc00003.1.g02060.1.sm.mkhc, Zpz_sc00180.1.g00230.1.sm.mk, Zpz_sc00297.1.g00110.1.am.mk, Zpz_sc02191.1.g00110.1.sm.mk, Zpz_sc00235.1.g00490.1.sm.mkhc, Zpz_sc02195.1.g00070.1.sm.mk,
Zpz_sc00098.1.g00110.1.am.mk, Zpz_sc02109.1.g00080.1.sm.mkhc, Zpz_sc00794.1.g00240.1.sm.mkhc, Zpz_sc00596.1.g00180.1.sm.mkhc, Zpz_sc00526.1.g00300.1.am.mk, Zpz_sc02865.1.g00080.1.sm.mkhc, Zpz_sc00137.1.g00120.1.sm.mk, Zpz_sc01236.1.g00070.1.am.mkhc, Zpz_sc00405.1.g00240.1.am.mk, Zpz_sc04953.1.g00020.1.am.mk, Zpz_sc00148.1.g00630.1.sm.mkhc, Zpz_sc00032.1.g00160.1.am.mk, Zpz_sc00632.1.g00040.1.sm.mk, Zpz_sc00134.1.g00510.1.sm.mk, Zpz_sc00108.1.g00070.1.sm.mk, Zpz_sc02924.1.g00130.1.am.mk, Zpz_sc02410.1.g00130.1.am.mkhc, Zpz_sc01876.1.g00060.1.am.mkhc, Zpz_sc03682.1.g00040.1.am.mk, Zpz_sc01162.1.g00200.1.sm.mkhc, Zpz_sc11204.1.g00010.1.am.mk, Zpz_sc02530.1.g00020.1.am.mk, Zpz_sc00652.1.g00120.1.am.mk, Zpz_sc00940.1.g00280.1.am.mk, Zpz_sc00859.1.g00160.1.sm.mk,
Zpz_sc03272.1.g00040.1.sm.mk, Zpz_sc00867.1.g00210.1.sm.mkhc, Zpz_sc03515.1.g00010.1.am.mk, Zpz_sc00979.1.g00050.1.am.mk, Zpz_sc01413.1.g00040.1.sm.mkhc, Zpz_sc03052.1.g00010.1.sm.mk, Zpz_sc03685.1.g00040.1.am.mk, Zpz_sc00046.1.g00630.1.sm.mk, Zpz_sc00370.1.g00080.1.sm.mk, Zpz_sc01368.1.g00020.1.am.mk, Zpz_sc04705.1.g00020.1.am.mk, Zpz_sc00614.1.g00130.1.am.mk, Zpz_sc00062.1.g00540.1.am.mk, Zpz_sc00659.1.g00300.1.sm.mk, Zpz_sc01624.1.g00120.1.am.mk, Zpz_sc04024.1.g00010.1.am.mk, Zpz_sc03188.1.g00060.1.sm.mk, Zpz_sc00101.1.g00060.1.am.mk, Zpz_sc01893.1.g00120.1.am.mk, Zpz_sc01682.1.g00030.1.am.mkhc, Zpz_sc00981.1.g00110.1.am.mk, Zpz_sc02841.1.g00040.1.am.mk, Zpz_sc01686.1.g00120.1.sm.mk, Zpz_sc00471.1.g00300.1.sm.mkhc, Zpz_sc04034.1.g00030.1.sm.mkhc,
Zpz_sc00140.1.g00540.1.sm.mkhc, Zpz_sc05583.1.g00010.1.am.mk, Zpz_sc02882.1.g00070.1.am.mk, Zpz_sc01784.1.g00110.1.am.mk, Zpz_sc00675.1.g00100.1.am.mk, Zpz_sc01148.1.g00170.1.sm.mk, Zpz_sc00580.1.g00230.1.sm.mk, Zpz_sc00225.1.g00080.1.sm.mk, Zpz_sc01401.1.g00190.1.am.mkhc, Zpz_sc03803.1.g00020.1.am.mk, Zpz_sc02759.1.g00090.1.sm.mk, Zpz_sc00120.1.g00740.1.am.mk, Zpz_sc02657.1.g00060.1.am.mk, Zpz_sc00221.1.g00320.1.am.mk, Zpz_sc05005.1.g00020.1.am.mk, Zpz_sc02312.1.g00020.1.am.mk, Zpz_sc03105.1.g00040.1.am.mk, Zpz_sc04926.1.g00020.1.am.mk, Zpz_sc00465.1.g00250.1.am.mk, Zpz_sc04017.1.g00020.1.am.mk, Zpz_sc02701.1.g00020.1.am.mk, Zpz_sc04853.1.g00020.1.am.mk, Zpz_sc02216.1.g00010.1.sm.mkhc, Zpz_sc01356.1.g00030.1.am.mk, Zpz_sc00313.1.g00020.1.sm.mkhc,
Zpz_sc00609.1.g00110.1.am.mkhc, Zpz_sc00144.1.g00060.1.am.mk, Zpz_sc03062.1.g00110.1.sm.mk, Zpz_sc02521.1.g00030.1.am.mk, Zpz_sc00980.1.g00080.1.am.mk, Zpz_sc02296.1.g00100.1.am.mk, Zpz_sc02060.1.g00060.1.sm.mkhc, Zpz_sc00099.1.g00230.1.am.mk, Zpz_sc00235.1.g00430.1.sm.mk, Zpz_sc02247.1.g00010.1.am.mk, Zpz_sc01893.1.g00070.1.am.mk, Zpz_sc01752.1.g00060.1.am.mk, Zpz_sc00005.1.g00680.1.am.mk, Zpz_sc02514.1.g00070.1.am.mk, Zpz_sc00870.1.g00080.1.am.mk, Zpz_sc01671.1.g00180.1.es.mkhc, Zpz_sc00141.1.g00310.1.sm.mkhc, Zpz_sc00744.1.g00020.1.sm.mkhc, Zpz_sc02340.1.g00080.1.am.mkhc, Zpz_sc00306.1.g00100.1.sm.mk, Zpz_sc03438.1.g00030.1.am.mk, Zpz_sc02785.1.g00030.1.am.mk, Zpz_sc00419.1.g00020.1.am.mk, Zpz_sc08091.1.g00010.1.am.mk, Zpz_sc00058.1.g00140.1.am.mk,
Zpz_sc03004.1.g00040.1.sm.mkhc, Zpz_sc02259.1.g00130.1.am.mk, Zpz_sc04646.1.g00010.1.am.mk, Zpz_sc00961.1.g00060.1.am.mkhc, Zpz_sc07121.1.g00010.1.sm.mk, Zpz_sc00035.1.g00680.1.am.mkhc, Zpz_sc01857.1.g00150.1.am.mk, Zpz_sc03082.1.g00020.1.am.mk, Zpz_sc00452.1.g00170.1.sm.mkhc, Zpz_sc01739.1.g00010.1.am.mk, Zpz_sc00873.1.g00110.1.am.mk, Zpz_sc00274.1.g00360.1.am.mk, Zpz_sc01577.1.g00070.1.am.mk, Zpz_sc02324.1.g00030.1.sm.mkhc, Zpz_sc00850.1.g00090.1.am.mk, Zpz_sc00086.1.g00010.1.am.mk, Zpz_sc00806.1.g00080.1.sm.mk, Zpz_sc00069.1.g00760.1.am.mk, Zpz_sc03333.1.g00040.1.sm.mk, Zpz_sc00017.1.g00870.1.am.mk, Zpz_sc00423.1.g00240.1.sm.mk, Zpz_sc00737.1.g00060.1.am.mk, Zpz_sc00143.1.g00260.1.sm.mkhc, Zpz_sc01435.1.g00110.1.am.mk, Zpz_sc00051.1.g00070.1.am.mk,
Zpz_sc00361.1.g00100.1.am.mk, Zpz_sc01179.1.g00040.1.am.mk, Zpz_sc00815.1.g00100.1.am.mk, Zpz_sc02573.1.g00070.1.sm.mk, Zpz_sc01222.1.g00070.1.sm.mk, Zpz_sc02093.1.g00110.1.am.mk, Zpz_sc01153.1.g00050.1.sm.mk, Zpz_sc00282.1.g00090.1.am.mkhc, Zpz_sc00004.1.g01300.1.sm.mkhc, Zpz_sc00389.1.g00290.1.am.mk, Zpz_sc00053.1.g00020.1.sm.mk, Zpz_sc00295.1.g00060.1.sm.mk, Zpz_sc00071.1.g00270.1.am.mk, Zpz_sc01567.1.g00070.1.am.mk, Zpz_sc02706.1.g00050.1.am.mk, Zpz_sc00128.1.g00010.1.sm.mk, Zpz_sc00115.1.g00380.1.es.mkhc, Zpz_sc01776.1.g00030.1.sm.mk, Zpz_sc00834.1.g00020.1.sm.mk, Zpz_sc01822.1.g00040.1.am.mk, Zpz_sc00908.1.g00240.1.sm.mk, Zpz_sc00076.1.g00190.1.am.mk, Zpz_sc02710.1.g00030.1.sm.mk, Zpz_sc00006.1.g00020.1.am.mk, Zpz_sc00234.1.g00150.1.sm.mkhc,
Zpz_sc02078.1.g00050.1.sm.mk, Zpz_sc02879.1.g00030.1.am.mk, Zpz_sc00062.1.g00550.1.sm.mkhc, Zpz_sc01104.1.g00010.1.am.mk, Zpz_sc02095.1.g00040.1.am.mk, Zpz_sc01013.1.g00190.1.am.mk, Zpz_sc01974.1.g00070.1.am.mk, Zpz_sc00765.1.g00160.1.sm.mk, Zpz_sc02889.1.g00010.1.sm.mkhc, Zpz_sc02456.1.g00120.1.am.mk, Zpz_sc02021.1.g00050.1.sm.mkhc, Zpz_sc03804.1.g00040.1.am.mk, Zpz_sc02060.1.g00140.1.am.mk, Zpz_sc00666.1.g00060.1.sm.mk, Zpz_sc00314.1.g00150.1.am.mk, Zpz_sc01410.1.g00090.1.sm.mkhc, Zpz_sc03942.1.g00010.1.am.mk, Zpz_sc01255.1.g00140.1.am.mk, Zpz_sc01523.1.g00020.1.am.mk, Zpz_sc01046.1.g00050.1.am.mk, Zpz_sc05040.1.g00040.1.sm.mkhc, Zpz_sc01281.1.g00080.1.sm.mkhc, Zpz_sc01169.1.g00010.1.sm.mk, Zpz_sc04750.1.g00010.1.am.mk, Zpz_sc00096.1.g00080.1.am.mk,
Zpz_sc00160.1.g00020.1.am.mkhc, Zpz_sc01127.1.g00080.1.sm.mk, Zpz_sc02438.1.g00020.1.sm.mk, Zpz_sc01998.1.g00010.1.am.mk, Zpz_sc01264.1.g00030.1.am.mk, Zpz_sc00902.1.g00030.1.sm.mk, Zpz_sc00036.1.g00590.1.am.mk, Zpz_sc03369.1.g00020.1.am.mk, Zpz_sc00258.1.g00490.1.sm.mk, Zpz_sc00707.1.g00200.1.am.mk, Zpz_sc03309.1.g00030.1.am.mk, Zpz_sc00389.1.g00340.1.sm.mk, Zpz_sc02009.1.g00160.1.am.mkhc, Zpz_sc03610.1.g00100.1.am.mk, Zpz_sc00153.1.g00090.1.sm.mkhc, Zpz_sc01218.1.g00220.1.am.mkhc, Zpz_sc05098.1.g00030.1.am.mk, Zpz_sc00009.1.g00210.1.am.mk, Zpz_sc03971.1.g00030.1.am.mk, Zpz_sc01146.1.g00230.1.am.mk, Zpz_sc02860.1.g00090.1.am.mk, Zpz_sc01032.1.g00260.1.am.mk, Zpz_sc00194.1.g00080.1.sm.mk, Zpz_sc02736.1.g00060.1.am.mk, Zpz_sc00137.1.g00170.1.am.mk,
Zpz_sc02370.1.g00050.1.sm.mkhc, Zpz_sc00135.1.g00010.1.am.mk, Zpz_sc00003.1.g01290.1.am.mkhc, Zpz_sc01122.1.g00200.1.sm.mk, Zpz_sc00994.1.g00080.1.sm.mk, Zpz_sc00509.1.g00050.1.am.mk, Zpz_sc01323.1.g00180.1.sm.mk, Zpz_sc00915.1.g00060.1.am.mk, Zpz_sc01732.1.g00050.1.am.mk, Zpz_sc00156.1.g00240.1.am.mk, Zpz_sc00191.1.g00010.1.am.mk, Zpz_sc03469.1.g00020.1.sm.mkhc, Zpz_sc00194.1.g00300.1.am.mk, Zpz_sc01221.1.g00150.1.am.mk, Zpz_sc02422.1.g00030.1.am.mk, Zpz_sc00608.1.g00080.1.sm.mkhc, Zpz_sc00207.1.g00020.1.am.mkhc, Zpz_sc00080.1.g00350.1.am.mk, Zpz_sc01327.1.g00180.1.am.mkhc, Zpz_sc05987.1.g00010.1.am.mk, Zpz_sc02492.1.g00090.1.am.mk, Zpz_sc00427.1.g00120.1.am.mk, Zpz_sc06472.1.g00010.1.sm.mkhc, Zpz_sc02027.1.g00020.1.am.mk, Zpz_sc00165.1.g00380.1.sm.mkhc

Regulon: Zpz_sc00110.1.g00170.1.am.mk targets
